Secondary metabolism > terpenoids > carotenoid biosynthesis > apocarotenoids > zaxinone synthase (ZAS)
Dioscorea dumetorum, MapMan bin assignment (PLAZA 5.0)

Identifier: 9.1.6.3.3
Parent bin: Secondary metabolism > terpenoids > carotenoid biosynthesis > apocarotenoids

Genes assigned to this bin (2):
- DDU244G0020
- DDU314G0195
